# C.cajan_31953 targets

Organism: Cajanus cajan
Source: PlantRegMap
Method: promoter scan with the factor's binding motif, no further support

Genes with the motif in their promoter (490):
C.cajan_05096, C.cajan_28214, C.cajan_03387, C.cajan_45237, C.cajan_28049, C.cajan_15387, C.cajan_26472, C.cajan_44000, C.cajan_19369, C.cajan_19078, C.cajan_33601, C.cajan_20331, C.cajan_15843, C.cajan_46457, C.cajan_29384, C.cajan_00245, C.cajan_20606, C.cajan_05736, C.cajan_06179, C.cajan_05120, C.cajan_44959, C.cajan_01554, C.cajan_48555, C.cajan_19505, C.cajan_03234,
C.cajan_21979, C.cajan_10761, C.cajan_45737, C.cajan_11065, C.cajan_34182, C.cajan_03734, C.cajan_36838, C.cajan_38868, C.cajan_18709, C.cajan_39477, C.cajan_03364, C.cajan_16360, C.cajan_22159, C.cajan_08239, C.cajan_38991, C.cajan_03378, C.cajan_31093, C.cajan_05013, C.cajan_22915, C.cajan_36299, C.cajan_19557, C.cajan_24517, C.cajan_15985, C.cajan_26408, C.cajan_24376,
C.cajan_31303, C.cajan_31784, C.cajan_17850, C.cajan_34154, C.cajan_15290, C.cajan_47845, C.cajan_30637, C.cajan_30801, C.cajan_38325, C.cajan_42785, C.cajan_22666, C.cajan_18298, C.cajan_42593, C.cajan_03118, C.cajan_01977, C.cajan_02343, C.cajan_02571, C.cajan_25483, C.cajan_35018, C.cajan_05570, C.cajan_30616, C.cajan_45674, C.cajan_10991, C.cajan_19981, C.cajan_37278,
C.cajan_39714, C.cajan_30626, C.cajan_33877, C.cajan_08357, C.cajan_28585, C.cajan_30489, C.cajan_36281, C.cajan_11792, C.cajan_46480, C.cajan_37990, C.cajan_24991, C.cajan_20228, C.cajan_18914, C.cajan_24189, C.cajan_02176, C.cajan_32090, C.cajan_35518, C.cajan_05121, C.cajan_20765, C.cajan_02859, C.cajan_45553, C.cajan_37264, C.cajan_10697, C.cajan_42089, C.cajan_48319,
C.cajan_41578, C.cajan_24280, C.cajan_02776, C.cajan_12827, C.cajan_40619, C.cajan_03879, C.cajan_37712, C.cajan_10800, C.cajan_29039, C.cajan_03462, C.cajan_10939, C.cajan_24828, C.cajan_27314, C.cajan_34822, C.cajan_45768, C.cajan_20315, C.cajan_32265, C.cajan_28858, C.cajan_12526, C.cajan_16706, C.cajan_38012, C.cajan_19625, C.cajan_44444, C.cajan_37667, C.cajan_19440,
C.cajan_12348, C.cajan_32076, C.cajan_46026, C.cajan_04197, C.cajan_05352, C.cajan_43193, C.cajan_28031, C.cajan_26640, C.cajan_07007, C.cajan_18576, C.cajan_03837, C.cajan_06881, C.cajan_26923, C.cajan_28350, C.cajan_12160, C.cajan_29628, C.cajan_43610, C.cajan_22350, C.cajan_09974, C.cajan_42594, C.cajan_04526, C.cajan_27451, C.cajan_18696, C.cajan_47110, C.cajan_24598,
C.cajan_26027, C.cajan_25276, C.cajan_11807, C.cajan_19242, C.cajan_38195, C.cajan_20130, C.cajan_21339, C.cajan_37487, C.cajan_00147, C.cajan_25133, C.cajan_09145, C.cajan_13101, C.cajan_31835, C.cajan_35424, C.cajan_09606, C.cajan_40893, C.cajan_23092, C.cajan_36747, C.cajan_08331, C.cajan_44372, C.cajan_35480, C.cajan_09098, C.cajan_38403, C.cajan_07652, C.cajan_32177,
C.cajan_30230, C.cajan_36290, C.cajan_21933, C.cajan_32089, C.cajan_02118, C.cajan_06579, C.cajan_42590, C.cajan_32155, C.cajan_41208, C.cajan_35989, C.cajan_20038, C.cajan_33161, C.cajan_43496, C.cajan_05458, C.cajan_07004, C.cajan_43530, C.cajan_32400, C.cajan_35936, C.cajan_04144, C.cajan_23036, C.cajan_05691, C.cajan_48548, C.cajan_40992, C.cajan_37987, C.cajan_13413,
C.cajan_39335, C.cajan_18706, C.cajan_28468, C.cajan_04584, C.cajan_35108, C.cajan_36996, C.cajan_35685, C.cajan_14144, C.cajan_38658, C.cajan_40258, C.cajan_34853, C.cajan_43761, C.cajan_06587, C.cajan_21029, C.cajan_29594, C.cajan_13561, C.cajan_33874, C.cajan_44632, C.cajan_46865, C.cajan_10104, C.cajan_22786, C.cajan_27209, C.cajan_04137, C.cajan_23471, C.cajan_31874,
C.cajan_16311, C.cajan_22378, C.cajan_29833, C.cajan_44011, C.cajan_04889, C.cajan_34875, C.cajan_19617, C.cajan_03939, C.cajan_00210, C.cajan_35310, C.cajan_08356, C.cajan_46545, C.cajan_16279, C.cajan_08159, C.cajan_02493, C.cajan_28338, C.cajan_42079, C.cajan_14670, C.cajan_13529, C.cajan_23970, C.cajan_42153, C.cajan_19172, C.cajan_16945, C.cajan_27706, C.cajan_16411,
C.cajan_28424, C.cajan_28400, C.cajan_40306, C.cajan_10013, C.cajan_37977, C.cajan_39130, C.cajan_40300, C.cajan_22730, C.cajan_01677, C.cajan_33702, C.cajan_02082, C.cajan_27587, C.cajan_22834, C.cajan_39115, C.cajan_19245, C.cajan_23869, C.cajan_00309, C.cajan_19076, C.cajan_25250, C.cajan_38196, C.cajan_26292, C.cajan_43629, C.cajan_29450, C.cajan_19470, C.cajan_26003,
C.cajan_10730, C.cajan_23488, C.cajan_33496, C.cajan_12934, C.cajan_22383, C.cajan_46691, C.cajan_43383, C.cajan_08167, C.cajan_14130, C.cajan_44041, C.cajan_27619, C.cajan_26655, C.cajan_39210, C.cajan_00978, C.cajan_12330, C.cajan_10253, C.cajan_28211, C.cajan_45871, C.cajan_09189, C.cajan_10902, C.cajan_17570, C.cajan_34901, C.cajan_04821, C.cajan_42821, C.cajan_47616,
C.cajan_22765, C.cajan_07396, C.cajan_44500, C.cajan_10344, C.cajan_27253, C.cajan_41602, C.cajan_23203, C.cajan_39878, C.cajan_00880, C.cajan_24427, C.cajan_45540, C.cajan_22736, C.cajan_40339, C.cajan_15002, C.cajan_07590, C.cajan_47553, C.cajan_04672, C.cajan_40964, C.cajan_27089, C.cajan_20770, C.cajan_19275, C.cajan_27221, C.cajan_24147, C.cajan_36303, C.cajan_16446,
C.cajan_07197, C.cajan_02975, C.cajan_09842, C.cajan_13052, C.cajan_16928, C.cajan_11505, C.cajan_35478, C.cajan_16505, C.cajan_11806, C.cajan_24498, C.cajan_11145, C.cajan_00819, C.cajan_15868, C.cajan_08597, C.cajan_17823, C.cajan_11540, C.cajan_42685, C.cajan_02686, C.cajan_08236, C.cajan_19586, C.cajan_30925, C.cajan_25134, C.cajan_04054, C.cajan_23317, C.cajan_41376,
C.cajan_40614, C.cajan_30916, C.cajan_21377, C.cajan_00760, C.cajan_34470, C.cajan_23766, C.cajan_08645, C.cajan_00419, C.cajan_43415, C.cajan_01868, C.cajan_30792, C.cajan_43527, C.cajan_39411, C.cajan_36999, C.cajan_14315, C.cajan_30741, C.cajan_07370, C.cajan_30278, C.cajan_47638, C.cajan_24460, C.cajan_45948, C.cajan_25501, C.cajan_12415, C.cajan_28023, C.cajan_39196,
C.cajan_12410, C.cajan_07864, C.cajan_01765, C.cajan_17324, C.cajan_21513, C.cajan_07023, C.cajan_21149, C.cajan_36675, C.cajan_37988, C.cajan_07050, C.cajan_15793, C.cajan_05315, C.cajan_24275, C.cajan_02698, C.cajan_18833, C.cajan_11513, C.cajan_31432, C.cajan_08163, C.cajan_21663, C.cajan_38885, C.cajan_16111, C.cajan_29446, C.cajan_25622, C.cajan_30725, C.cajan_44524,
C.cajan_23130, C.cajan_09322, C.cajan_00546, C.cajan_00275, C.cajan_33131, C.cajan_05852, C.cajan_37778, C.cajan_25891, C.cajan_46292, C.cajan_30436, C.cajan_00852, C.cajan_43498, C.cajan_34718, C.cajan_38424, C.cajan_27414, C.cajan_02143, C.cajan_18648, C.cajan_08166, C.cajan_48161, C.cajan_13129, C.cajan_04489, C.cajan_25224, C.cajan_35441, C.cajan_41209, C.cajan_11050,
C.cajan_39131, C.cajan_35635, C.cajan_19666, C.cajan_11514, C.cajan_31651, C.cajan_34688, C.cajan_36411, C.cajan_04193, C.cajan_12053, C.cajan_00993, C.cajan_31245, C.cajan_02204, C.cajan_21796, C.cajan_47493, C.cajan_13182, C.cajan_19119, C.cajan_15006, C.cajan_05312, C.cajan_29600, C.cajan_21367, C.cajan_22410, C.cajan_41441, C.cajan_24722, C.cajan_14055, C.cajan_20332,
C.cajan_45585, C.cajan_16909, C.cajan_20124, C.cajan_31272, C.cajan_26324, C.cajan_09862, C.cajan_46042, C.cajan_44014, C.cajan_16221, C.cajan_39535, C.cajan_18899, C.cajan_08252, C.cajan_42589, C.cajan_06697, C.cajan_04658, C.cajan_27906, C.cajan_23952, C.cajan_02177, C.cajan_31588, C.cajan_33089, C.cajan_09827, C.cajan_15908, C.cajan_15020, C.cajan_47587, C.cajan_30858,
C.cajan_46228, C.cajan_46275, C.cajan_34964, C.cajan_22216, C.cajan_08745, C.cajan_09361, C.cajan_43272, C.cajan_37331, C.cajan_27248, C.cajan_33506, C.cajan_15663, C.cajan_38517, C.cajan_00355, C.cajan_24168, C.cajan_13523
